One subsystem of Gut microbiome atlas model msp_1484, a genome-scale metabolic model of unclassified Clostridiales 6 (metagenomic species pangenome msp_1484): 37 reactions.
The model file names no subsystems; reactions are grouped by the subsystem or pathway that their identifiers have in BiGG, VMH, KEGG or MetaCyc, so a group may be only a fragment of its pathway.

1. Acetyl-CoA:carbon-dioxide ligase (ADP-forming), EC 6.4.1.2
   ATP + Acetyl-CoA + H2CO3 <-> ADP + Phosphate + H+ + Malonyl-CoA  (cytosol)

2. malonyl-ACP:[acyl-carrier-protein] transferase, EC 2.3.1.0, 2.3.1.39, 2.3.1.85, 2.3.1.86
   Malonyl-CoA + ACP <-> CoA + Malonyl-acyl-carrierprotein-  (cytosol)

3. Octanoyl-[acyl-carrier protein]:malonyl-[acyl-carrier-protein], EC 2.3.1.41, 2.3.1.85, 2.3.1.86, 2.3.1.179, 2.3.1.180
   H+ + Octanoyl-ACP + Malonyl-acyl-carrierprotein- -> CO2 + 3-oxodecanoyl-acp + ACP  (cytosol)

4. (3R)-3-Hydroxydecanoyl-[acyl-carrier-protein]:NADP+ oxidoreductase, EC 1.1.1.100, 2.3.1.85, 2.3.1.86
   NADPH + H+ + 3-oxodecanoyl-acp -> NADP + (R)-3-Hydroxydecanoyl-[acyl-carrier protein]  (cytosol)

5. (3R)-3-Hydroxybutanoyl-[acyl-carrier-protein] hydro-lyase, EC 2.3.1.85, 2.3.1.86, 4.2.1.58, 4.2.1.60, 4.2.1.61
   (R)-3-Hydroxydecanoyl-[acyl-carrier protein] <-> H2O + (2E)-Decenoyl-[acp]  (cytosol)

6. Decanoyl-[acyl-carrier protein]:malonyl-CoA, EC 1.3.1.9, 2.3.1.86
   NADH + H+ + (2E)-Decenoyl-[acp] -> NAD + Decanoyl-ACP  (cytosol)

7. Decanoyl-[acyl-carrier protein]:malonyl-[acyl-carrier-protein], EC 2.3.1.41, 2.3.1.85, 2.3.1.86, 2.3.1.179, 2.3.1.180
   H+ + Decanoyl-ACP + Malonyl-acyl-carrierprotein- -> CO2 + 3-oxododecanoyl-acp + ACP  (cytosol)

8. (3R)-3-Hydroxydodecanoyl-[acyl-carrier-protein]:NADP+ oxidoreductase, EC 1.1.1.100, 2.3.1.85, 2.3.1.86
   NADPH + H+ + 3-oxododecanoyl-acp -> NADP + D-3-Hydroxydodecanoyl-[acp]  (cytosol)

9. (3R)-3-Hydroxybutanoyl-[acyl-carrier-protein] hydro-lyase, EC 2.3.1.85, 2.3.1.86, 4.2.1.58, 4.2.1.60, 4.2.1.61
   D-3-Hydroxydodecanoyl-[acp] <-> H2O + (2E)-Dodecenoyl-[acp]  (cytosol)

10. Dodecanoyl-[acyl-carrier protein]:malonyl-CoA, EC 1.3.1.9, 2.3.1.86
   NADH + H+ + (2E)-Dodecenoyl-[acp] -> NAD + Dodecanoyl-ACP  (cytosol)

11. dodecanoyl-[acyl-carrier-protein]:malonyl-[acyl-carrier-protein], EC 2.3.1.41, 2.3.1.85, 2.3.1.86, 2.3.1.179, 2.3.1.180
   H+ + Dodecanoyl-ACP + Malonyl-acyl-carrierprotein- -> CO2 + 3-oxotetradecanoyl-acp + ACP  (cytosol)

12. (3R)-3-Hydroxytetradecanoyl-[acyl-carrier-protein]:NADP+, EC 1.1.1.100, 2.3.1.85, 2.3.1.86
   NADPH + H+ + 3-oxotetradecanoyl-acp -> NADP + HMA  (cytosol)

13. (3R)-3-Hydroxypalmitoyl-[acyl-carrier-protein] hydro-lyase, EC 2.3.1.85, 2.3.1.86, 4.2.1.61
   HMA <-> H2O + (2E)-Tetradecenoyl-[acp]  (cytosol)

14. Tetradecanoyl-[acyl-carrier protein]:malonyl-CoA, EC 1.3.1.9, 2.3.1.86
   NADH + H+ + (2E)-Tetradecenoyl-[acp] -> NAD + Myristoyl-ACP  (cytosol)

15. Tetradecanoyl-[acyl-carrier protein]:malonyl-[acyl-carrier-protein], EC 2.3.1.41, 2.3.1.85, 2.3.1.86, 2.3.1.179, 2.3.1.180
   H+ + Myristoyl-ACP + Malonyl-acyl-carrierprotein- -> CO2 + 3-oxohexadecanoyl-acp + ACP  (cytosol)

16. (3R)-3-Hydroxypalmitoyl-[acyl-carrier-protein]:NADP+ oxidoreductase, EC 1.1.1.100, 2.3.1.85, 2.3.1.86
   NADPH + H+ + 3-oxohexadecanoyl-acp -> NADP + R-3-hydroxypalmitoyl-acyl-carrierprotein-  (cytosol)

17. (3R)-3-Hydroxypalmitoyl-[acyl-carrier-protein] hydro-lyase, EC 2.3.1.85, 2.3.1.86, 4.2.1.61
   R-3-hydroxypalmitoyl-acyl-carrierprotein- <-> H2O + (2E)-Hexadecenoyl-[acp]  (cytosol)

18. Hexadecanoyl-[acyl-carrier protein]:malonyl-CoA, EC 1.3.1.9, 2.3.1.86
   NADH + H+ + (2E)-Hexadecenoyl-[acp] -> NAD + hexadecanoyl-acp  (cytosol)

19. Dodecanoyl-[acyl-carrier-protein] hydrolase, EC 3.1.2.21, 3.1.2.14
   H2O + Dodecanoyl-ACP -> H+ + ddca + ACP  (cytosol)

20. fatty-acyl-ACP hydrolase, EC 3.1.2.14, 3.1.2.-
   H2O + Decanoyl-ACP -> H+ + Decanoate + ACP  (cytosol)

21. butyryl-[acyl-carrier protein]:malonyl-[acyl-carrier-protein], EC 2.3.1.41, 2.3.1.85, 2.3.1.86, 2.3.1.179, 2.3.1.180
   H+ + Butyryl-ACP + Malonyl-acyl-carrierprotein- -> CO2 + 3-Oxohexanoyl-[acp] + ACP  (cytosol)

22. (3R)-3-Hydroxyhexanoyl-[acyl-carrier-protein]:NADP+ oxidoreductase, EC 1.1.1.100, 2.3.1.85, 2.3.1.86
   NADPH + H+ + 3-Oxohexanoyl-[acp] -> NADP + D-3-Hydroxyhexanoyl-[acp]  (cytosol)

23. (3R)-3-Hydroxybutanoyl-[acyl-carrier-protein] hydro-lyase, EC 2.3.1.85, 2.3.1.86, 4.2.1.58
   D-3-Hydroxyhexanoyl-[acp] <-> H2O + (2E)-Hexenoyl-[acp]  (cytosol)

24. Hexanoyl-[acyl-carrier protein]:malonyl-CoA, EC 1.3.1.9, 2.3.1.86
   NADH + H+ + (2E)-Hexenoyl-[acp] -> NAD + Hexanoyl-ACP  (cytosol)

25. hexanoyl-[acyl-carrier protein]:malonyl-[acyl-carrier-protein], EC 2.3.1.41, 2.3.1.85, 2.3.1.86, 2.3.1.179, 2.3.1.180
   H+ + Hexanoyl-ACP + Malonyl-acyl-carrierprotein- -> CO2 + 3-oxooctanoyl-acp + ACP  (cytosol)

26. (3R)-3-Hydroxyoctanoyl-[acyl-carrier-protein]:NADP+ oxidoreductase, EC 1.1.1.100, 2.3.1.85, 2.3.1.86
   NADPH + H+ + 3-oxooctanoyl-acp -> NADP + (R)-3-Hydroxyoctanoyl-[acyl-carrier protein]  (cytosol)

27. (3R)-3-Hydroxybutanoyl-[acyl-carrier-protein] hydro-lyase, EC 2.3.1.85, 2.3.1.86, 4.2.1.58, 4.2.1.59, 4.2.1.61
   (R)-3-Hydroxyoctanoyl-[acyl-carrier protein] <-> H2O + (2E)-Octenoyl-[acp]  (cytosol)

28. Octanoyl-[acyl-carrier protein]:malonyl-CoA, EC 1.3.1.9, 2.3.1.86
   NADH + H+ + (2E)-Octenoyl-[acp] -> NAD + Octanoyl-ACP  (cytosol)

29. fatty-acyl-ACP hydrolase, EC 3.1.2.14, 3.1.2.-
   H2O + Octanoyl-ACP -> H+ + octanoate + ACP  (cytosol)

30. Acyl-[acyl-carrier-protein]:malonyl-[acyl-carrier-protein], EC 2.3.1.41, 2.3.1.85, 2.3.1.86, 2.3.1.179, 2.3.1.180
   H+ + Malonyl-acyl-carrierprotein- + Acetyl-ACP -> CO2 + Acetoacetyl-ACP + ACP  (cytosol)

31. (3R)-3-Hydroxybutanoyl-[acyl-carrier protein]:NADP+ oxidoreductase, EC 1.1.1.100, 2.3.1.85, 2.3.1.86
   NADP + (R)-3-Hydroxybutanoyl-[acyl-carrier protein] <-> NADPH + H+ + Acetoacetyl-ACP  (cytosol)

32. Palmitate:CoA ligase (AMP-forming), EC 6.2.1.3
   ATP + CoA + H+ + Palmitate -> PPi + AMP + Palmitoyl-CoA  (cytosol)

33. (3R)-3-Hydroxybutanoyl-[acyl-carrier-protein] hydro-lyase, EC 4.2.1.58
   (R)-3-Hydroxybutanoyl-[acyl-carrier protein] <-> H2O + But-2-enoyl-[acyl-carrier protein]  (cytosol)

34. Butyryl-[acyl-carrier protein]:malonyl-CoA, EC 1.3.1.9, 2.3.1.86
   NADH + H+ + But-2-enoyl-[acyl-carrier protein] -> NAD + Butyryl-ACP  (cytosol)

35. 3oxoacyl-acp reductase (c18:0), EC 1.1.1.100
   NADPH + H+ + 3-Oxostearoyl-[acp] -> NADP + 3-Hydroxystearoyl-[acp]  (cytosol)

36. 3hydroxyacyl-acp dehydratase (c18:0), EC 4.2.1.-
   H2O + (2E)-Octadecenoyl-[acp] -> 3-Hydroxystearoyl-[acp]  (cytosol)

37. rxn07579, EC 1.3.1.-
   NADH + H+ + (2E)-Octadecenoyl-[acp] -> NAD + Stearoyl-[acyl-carrier protein]  (cytosol)

Subsystem: Fatty acid biosynthesis